Transport, Outer Membrane Porin in Bosea vaviloviae SD260
Subsystem of EMBL GEMs Bosea vaviloviae SD260, a genome-scale metabolic model of Bosea vaviloviae SD260. It holds 74 reactions and 4 genes.
The model file names no subsystems; reactions are grouped by the subsystem or pathway that their identifiers have in BiGG, VMH, KEGG or MetaCyc, so a group may be only a fragment of its pathway.

reaction | equation | compartment | EC | gene rule | PMID
23CAMPtex: 23cAMP transport via diffusion (extracellular to periplasm) | 2',3'-Cyclic AMP [extracellular space] <-> 2',3'-Cyclic AMP [periplasm] | several | - | - | -
23CCMPtex: 23cCMP transport via diffusion (extracellular to periplasm) | 2',3'-Cyclic CMP [extracellular space] <-> 2',3'-Cyclic CMP [periplasm] | several | - | - | -
23CGMPtex: 23cGMP transport via diffusion (extracellular to periplasm) | 2',3'-Cyclic GMP [extracellular space] <-> 2',3'-Cyclic GMP [periplasm] | several | - | - | -
23CUMPtex: 23cUMP transport via diffusion (extracellular to periplasm) | 2',3'-Cyclic UMP [extracellular space] <-> 2',3'-Cyclic UMP [periplasm] | several | - | - | -
3hoxpactex: 3 hydroxyphenylacetic acid transport via diffusion extracellular to periplasm | 3 Hydroxyphenylacetic acid [extracellular space] <-> 3 Hydroxyphenylacetic acid [periplasm] | several | - | WP_054207509.1 | -
ACtex: Acetate transport via diffusion (extracellular to periplasm) | Acetate [extracellular space] <-> Acetate [periplasm] | several | - | WP_054208552.1 | -
AGMtex: Agmatine transport via diffusion (extracellular to periplasm) | Agmatine [extracellular space] <-> Agmatine [periplasm] | several | - | - | -
AKGtex: Alpha-ketoglutarate transport via diffusion (extracellular to periplasm) | 2-Oxoglutarate [extracellular space] <-> 2-Oxoglutarate [periplasm] | several | - | - | -
ANHGMtex: GlcNAc-anhMurNAc transport via diffusion (extracellular to periplasm) | N-Acetyl-D-glucosamine(anhydrous)N-Acetylmuramic acid [extracellular space] <-> N-Acetyl-D-glucosamine(anhydrous)N-Acetylmuramic acid [periplasm] | several | - | - | -
ASPtex: L-aspartate transport via diffusion (extracellular to periplasm) | L-Aspartate [extracellular space] <-> L-Aspartate [periplasm] | several | - | - | -
BUTtex: Butyrate transport via diffusion (extracellular to periplasm) | Butyrate (n-C4:0) [extracellular space] <-> Butyrate (n-C4:0) [periplasm] | several | - | WP_054208552.1 | -
CA2tex: Calcium (Ca+2) transport via diffusion (extracellular to periplasm) | Calcium [extracellular space] <-> Calcium [periplasm] | several | 3.6.3.8 | WP_054208552.1 | -
CD2tex: Cadmium (Cd+2) transport via diffusion (extracellular to periplasm) | Cadmium [extracellular space] <-> Cadmium [periplasm] | several | - | WP_054208552.1 | -
CLtex: Chloride (Cl-1) transport via diffusion (extracellular to periplasm) | Chloride [extracellular space] <-> Chloride [periplasm] | several | - | WP_054208552.1 | -
CO2tex: CO2 transport via diffusion (extracellular to periplasm) | CO2 [extracellular space] <-> CO2 [periplasm] | several | - | WP_054208552.1 | -
COBALT2tex: Cobalt (Co+2) transport via diffusion (extracellular to periplasm) | Co2+ [extracellular space] <-> Co2+ [periplasm] | several | - | WP_054208552.1 | -
CU2tex: Copper (Cu+2) transport via diffusion (extracellular to periplasm) | Cu2+ [extracellular space] <-> Cu2+ [periplasm] | several | - | WP_054208552.1 | -
CUtex: Copper (Cu+1) transport via diffusion (extracellular to periplasm) | Cu+ [extracellular space] <-> Cu+ [periplasm] | several | - | WP_054208552.1 | -
CYStex: L-cysteine transport via diffusion (extracellular to periplasm) | L-Cysteine [extracellular space] <-> L-Cysteine [periplasm] | several | - | - | -
CYTDtex: Cytidine transport via diffusion (extracellular to periplasm) | Cytidine [extracellular space] <-> Cytidine [periplasm] | several | - | - | -
DARBtex: D-arabinose transport via diffusion (extracellular to periplasm) | D Arabinose [extracellular space] <-> D Arabinose [periplasm] | several | - | WP_054207509.1 | -
DCAtex: Decanoate transport via diffusion (extracellular to periplasm) | Decanoate (n-C10:0) [extracellular space] <-> Decanoate (n-C10:0) [periplasm] | several | - | - | -
ETOHtex: Ethanol transport via diffusion (extracellular to periplasm) | Ethanol [extracellular space] <-> Ethanol [periplasm] | several | - | WP_054208552.1 | -
FE2tex: Iron (II) transport via diffusion (extracellular to periplasm) | Fe2+ [extracellular space] <-> Fe2+ [periplasm] | several | - | WP_054208552.1 | -
FE3tex: Iron (III) transport via diffusion (extracellular to periplasm) | Fe3+ [extracellular space] <-> Fe3+ [periplasm] | several | - | WP_054208552.1 | -
FORtex: Formate transport via diffusion (extracellular to periplasm) | Formate [extracellular space] <-> Formate [periplasm] | several | - | WP_054208552.1 | -
G3PCtex: Glycero-3-phosphocholine transport via diffusion (extracellular to periplasm) | Sn-Glycero-3-phosphocholine [extracellular space] <-> Sn-Glycero-3-phosphocholine [periplasm] | several | - | - | -
G3PItex: Glycero-3-phospho-1-inositol transport via diffusion (extracellular to periplasm) | Sn-Glycero-3-phospho-1-inositol [extracellular space] <-> Sn-Glycero-3-phospho-1-inositol [periplasm] | several | - | - | -
G3PStex: Glycerophosphserine transport via diffusion (extracellular to periplasm) | Glycerophosphoserine [extracellular space] <-> Glycerophosphoserine [periplasm] | several | - | - | -
GALtex: D-galactose transport via diffusion (extracellular to periplasm) | D-Galactose [extracellular space] <-> D-Galactose [periplasm] | several | - | - | -
GLCURtex: D-glucuronat transport via diffusion (extracellular to periplasm) | D-Glucuronate [extracellular space] <-> D-Glucuronate [periplasm] | several | - | WP_054208552.1 | -
GLYC2Ptex: Glycerol-2-phosphate transport via diffusion (extracellular to periplasm) | Glycerol 2-phosphate [extracellular space] <-> Glycerol 2-phosphate [periplasm] | several | - | - | -
GLYCtex: Glycerol transport via diffusion (extracellular to periplasm) | Glycerol [extracellular space] <-> Glycerol [periplasm] | several | - | WP_054208552.1 | -
GLYtex: Glycine transport via diffusion (extracellular to periplasm) | Glycine [extracellular space] <-> Glycine [periplasm] | several | - | - | -
GSNtex: Guanosine transport via diffusion (extracellular to periplasm) | Guanosine [extracellular space] <-> Guanosine [periplasm] | several | - | - | -
H2Otex: H2O transport via diffusion (extracellular to periplasm) | H2O [extracellular space] <-> H2O [periplasm] | several | - | WP_054208478.1 or WP_054208552.1 or WP_054211728.1 (can also be spontaneous) | -
H2tex: Hydrogen transport via diffusion (extracellular to periplasm) | H2 [extracellular space] <-> H2 [periplasm] | several | - | WP_054208552.1 | -
HG2tex: Mercury (Hg+2) transport via diffusion (extracellular to periplasm) | Hg2+ [extracellular space] <-> Hg2+ [periplasm] | several | - | - | -
Htex: Proton transport via diffusion (extracellular to periplasm) | H+ [extracellular space] <-> H+ [periplasm] | several | - | WP_054208552.1 | -
HYXNtex: Hypoxanthine transport via diffusion (extracellular to periplasm) | Hypoxanthine [extracellular space] <-> Hypoxanthine [periplasm] | several | - | WP_054208552.1 | -
ILEtex: L-isoleucine transport via diffusion (extracellular to periplasm) | L-Isoleucine [extracellular space] <-> L-Isoleucine [periplasm] | several | - | WP_054208552.1 | -
Ktex: Potassium transport via diffusion (extracellular to periplasm) | Potassium [extracellular space] <-> Potassium [periplasm] | several | - | WP_054208552.1 | -
LEUtex: L-leucine transport via diffusion (extracellular to periplasm) | L-Leucine [extracellular space] <-> L-Leucine [periplasm] | several | - | WP_054208552.1 | -
LYStex: L-lysine transport via diffusion (extracellular to periplasm) | L-Lysine [extracellular space] <-> L-Lysine [periplasm] | several | - | WP_054208552.1 | -
MEOHtex: Methanol transport via diffusion (extracellular to periplasm) | Methanol [extracellular space] <-> Methanol [periplasm] | several | - | WP_054208552.1 | -
METtex: L-methionine transport via diffusion (extracellular to periplasm) | L-Methionine [extracellular space] <-> L-Methionine [periplasm] | several | - | - | -
MG2tex: Magnesium (Mg+2) transport via diffusion (extracellular to periplasm) | Magnesium [extracellular space] <-> Magnesium [periplasm] | several | - | WP_054208552.1 | -
MNtex: Manganese (Mn+2) transport via diffusion (extracellular to periplasm) | Mn2+ [extracellular space] <-> Mn2+ [periplasm] | several | - | WP_054208552.1 | -
MOBDtex: Molybdate transport via diffusion (extracellular to periplasm) | Molybdate [extracellular space] <-> Molybdate [periplasm] | several | - | WP_054208552.1 | -
MSO3tex: Methanesulfonate transport via diffusion (extracellular to periplasm) | Methanesulfonate [extracellular space] <-> Methanesulfonate [periplasm] | several | - | WP_054208552.1 | -
NAtex: Sodium transport via diffusion (extracellular to periplasm) | Sodium [extracellular space] <-> Sodium [periplasm] | several | - | WP_054208552.1 | -
NH4tex: Ammonia transport via diffusion (extracellular to periplasm) | Ammonium [extracellular space] <-> Ammonium [periplasm] | several | - | WP_054208552.1 (can also be spontaneous) | -
NI2tex: Nickel transport via diffusion (extracellular to periplasm) | Nickel [extracellular space] <-> Nickel [periplasm] | several | - | WP_054208552.1 | -
NO2tex: Nitrite transport via diffusion (extracellular to periplasm) | Nitrite [extracellular space] <-> Nitrite [periplasm] | several | - | WP_054208552.1 | -
NO3tex: Nitrate transport via diffusion (extracellular to periplasm) | Nitrate [extracellular space] <-> Nitrate [periplasm] | several | - | WP_054208552.1 | -
NOtex: Nitric oxide transport via diffusion (extracellular to periplasm) | Nitric oxide [extracellular space] <-> Nitric oxide [periplasm] | several | - | - | -
OCTAtex: Octanoate transport via diffusion (extracellular to periplasm) | Octanoate (n-C8:0) [extracellular space] <-> Octanoate (n-C8:0) [periplasm] | several | - | - | -
PItex: Phosphate transport via diffusion (extracellular to periplasm) | Phosphate [extracellular space] <-> Phosphate [periplasm] | several | - | WP_054208552.1 | -
PPAtex: Propionate transport via diffusion | Propionate (n-C3:0) [extracellular space] <-> Propionate (n-C3:0) [periplasm] | several | - | WP_054208552.1 | -
PROGLYtex: L-Prolinylglycine transport via diffusion (extracellular to periplasm) | L-Prolinylglycine [extracellular space] <-> L-Prolinylglycine [periplasm] | several | - | - | -
PTRCtex: Putrescine transport via diffusion (extracellular to periplasm) | Putrescine [extracellular space] <-> Putrescine [periplasm] | several | - | - | -
PYRtex: Pyruvate transport via diffusion (extracellular to periplasm) | Pyruvate [extracellular space] <-> Pyruvate [periplasm] | several | - | WP_054208552.1 | -
RIBtex: Ribose transport via diffusion (extracellular to periplasm) | D-Ribose [extracellular space] <-> D-Ribose [periplasm] | several | - | - | -
SKMtex: Shikimate transport via diffusion (extracellular to periplasm) | Shikimate [extracellular space] <-> Shikimate [periplasm] | several | - | - | -
SO3tex: Sulfite transport via diffusion (extracellular to periplasm) | Sulfite [extracellular space] <-> Sulfite [periplasm] | several | - | WP_054208552.1 | -
SO4tex: Sulfate transport via diffusion (extracellular to periplasm) | Sulfate [extracellular space] <-> Sulfate [periplasm] | several | - | WP_054208552.1 | -
TARTRDtex: D-tartrate transport via diffusion (extracellular to periplasm) | D-tartrate [extracellular space] <-> D-tartrate [periplasm] | several | - | - | -
TAURtex: Taurine transport via diffusion (extracellular to periplasm) | Taurine [extracellular space] <-> Taurine [periplasm] | several | - | WP_054208552.1 | -
TSULtex: Thiosulfate transport via diffusion (extracellular to periplasm) | Thiosulfate [extracellular space] <-> Thiosulfate [periplasm] | several | - | WP_054208552.1 | -
TYRtex: L-tyrosine transport via diffusion (extracellular to periplasm) | L-Tyrosine [extracellular space] <-> L-Tyrosine [periplasm] | several | - | - | -
URAtex: Uracil transport via diffusion (extracellular to periplasm) | Uracil [extracellular space] <-> Uracil [periplasm] | several | - | - | -
VALtex: L-valine transport via diffusion (extracellular to periplasm) | L-Valine [extracellular space] <-> L-Valine [periplasm] | several | - | WP_054208552.1 | -
XYLUtex: L-xylulose transport via diffusion (extracellular to periplasm) | L-Xylulose [extracellular space] <-> L-Xylulose [periplasm] | several | - | - | -
Zn2tex: Zinc (Zn+2) transport via diffusion (extracellular to periplasm) | Zinc [extracellular space] <-> Zinc [periplasm] | several | - | WP_054208552.1 | -